Organism: Dichanthelium oligosanthes
Source: PlantRegMap (part 1 of 2)
Method: promoter scan with the factor's binding motif, no further support

Genes with the motif in their promoter (3603):
Do000006.1, Do000011.1, Do000016.1, Do000034.1, Do000055.1, Do000058.1, Do000059.1, Do000080.1, Do000106.1, Do000109.1, Do000110.1, Do000111.1, Do000114.1, Do000121.1, Do000124.1, Do000125.1, Do000128.1, Do000129.1, Do000137.1, Do000183.1, Do000197.1, Do000199.1, Do000206.1, Do000230.1, Do000281.1,
Do000290.1, Do000294.1, Do000295.1, Do000299.1, Do000302.1, Do000304.1, Do000307.1, Do000313.1, Do000322.1, Do000325.1, Do000332.1, Do000335.1, Do000336.1, Do000345.1, Do000348.1, Do000352.1, Do000398.1, Do000404.1, Do000425.1, Do000439.1, Do000443.1, Do000447.1, Do000457.1, Do000474.1, Do000484.1,
Do000485.1, Do000489.1, Do000498.1, Do000531.1, Do000538.1, Do000547.1, Do000559.1, Do000560.1, Do000561.1, Do000567.1, Do000576.1, Do000584.1, Do000601.1, Do000606.1, Do000608.1, Do000610.1, Do000612.1, Do000615.1, Do000634.1, Do000644.1, Do000650.1, Do000668.1, Do000675.1, Do000680.1, Do000699.1,
Do000716.1, Do000717.1, Do000719.1, Do000723.1, Do000729.1, Do000735.1, Do000746.1, Do000769.1, Do000770.1, Do000774.1, Do000780.1, Do000798.1, Do000814.1, Do000824.1, Do000851.1, Do000862.1, Do000881.1, Do000887.1, Do000898.1, Do000910.1, Do000914.1, Do000934.1, Do000939.1, Do000949.1, Do000951.1,
Do000954.1, Do000957.1, Do000967.1, Do000972.1, Do000988.1, Do000989.1, Do000991.1, Do001003.1, Do001009.1, Do001016.1, Do001039.1, Do001044.1, Do001056.1, Do001058.1, Do001073.1, Do001074.1, Do001081.1, Do001082.1, Do001084.1, Do001090.1, Do001094.1, Do001096.1, Do001102.1, Do001121.1, Do001145.1,
Do001154.1, Do001155.1, Do001167.1, Do001186.1, Do001190.1, Do001193.1, Do001195.1, Do001196.1, Do001201.1, Do001204.1, Do001220.1, Do001258.1, Do001265.1, Do001282.1, Do001285.1, Do001286.1, Do001289.1, Do001292.1, Do001302.1, Do001303.1, Do001309.1, Do001311.1, Do001312.1, Do001316.1, Do001317.1,
Do001318.1, Do001325.1, Do001327.1, Do001340.1, Do001342.1, Do001353.1, Do001354.1, Do001355.1, Do001374.1, Do001389.1, Do001398.1, Do001401.1, Do001419.1, Do001424.1, Do001432.1, Do001436.1, Do001439.1, Do001445.1, Do001454.1, Do001455.1, Do001456.1, Do001466.1, Do001476.1, Do001482.1, Do001483.1,
Do001486.1, Do001491.1, Do001502.1, Do001514.1, Do001516.1, Do001521.1, Do001523.1, Do001530.1, Do001533.1, Do001534.1, Do001537.1, Do001544.1, Do001554.1, Do001561.1, Do001563.1, Do001578.1, Do001587.1, Do001604.1, Do001635.1, Do001641.1, Do001646.1, Do001676.1, Do001691.1, Do001692.1, Do001707.1,
Do001710.1, Do001711.1, Do001726.1, Do001730.1, Do001748.1, Do001768.1, Do001769.1, Do001771.1, Do001784.1, Do001799.1, Do001800.1, Do001808.1, Do001823.1, Do001825.1, Do001827.1, Do001853.1, Do001879.1, Do001882.1, Do001889.1, Do001899.1, Do001908.1, Do001921.1, Do001954.1, Do001955.1, Do001959.1,
Do001972.1, Do001987.1, Do001989.1, Do001995.1, Do001997.1, Do002001.1, Do002008.1, Do002012.1, Do002029.1, Do002031.1, Do002039.1, Do002040.1, Do002051.1, Do002070.1, Do002072.1, Do002073.1, Do002083.1, Do002087.1, Do002094.1, Do002106.1, Do002108.1, Do002114.1, Do002117.1, Do002133.1, Do002134.1,
Do002139.1, Do002140.1, Do002155.1, Do002174.1, Do002178.1, Do002179.1, Do002183.1, Do002218.1, Do002228.1, Do002243.1, Do002251.1, Do002284.1, Do002294.1, Do002300.1, Do002303.1, Do002307.1, Do002309.1, Do002314.1, Do002343.1, Do002352.1, Do002356.1, Do002357.1, Do002369.1, Do002388.1, Do002404.1,
Do002413.1, Do002414.1, Do002417.1, Do002436.1, Do002440.1, Do002442.1, Do002459.1, Do002469.1, Do002479.1, Do002484.1, Do002500.1, Do002516.1, Do002524.1, Do002530.1, Do002541.1, Do002542.1, Do002546.1, Do002549.1, Do002550.1, Do002553.1, Do002558.1, Do002559.1, Do002560.1, Do002568.1, Do002571.1,
Do002581.1, Do002587.1, Do002593.1, Do002604.1, Do002605.1, Do002608.1, Do002610.1, Do002616.1, Do002617.1, Do002638.1, Do002639.1, Do002644.1, Do002653.1, Do002669.1, Do002678.1, Do002690.1, Do002697.1, Do002698.1, Do002714.1, Do002715.1, Do002732.1, Do002742.1, Do002750.1, Do002754.1, Do002772.1,
Do002781.1, Do002786.1, Do002797.1, Do002804.1, Do002814.1, Do002819.1, Do002822.1, Do002823.1, Do002824.1, Do002825.1, Do002828.1, Do002832.1, Do002839.1, Do002840.1, Do002847.1, Do002851.1, Do002873.1, Do002878.1, Do002882.1, Do002884.1, Do002889.1, Do002900.1, Do002904.1, Do002906.1, Do002913.1,
Do002916.1, Do002920.1, Do002922.1, Do002925.1, Do002927.1, Do002934.1, Do002935.1, Do002950.1, Do002953.1, Do002959.1, Do002962.1, Do002972.1, Do002977.1, Do002979.1, Do002984.1, Do002987.1, Do002994.1, Do002997.1, Do002999.1, Do003007.1, Do003026.1, Do003028.1, Do003031.1, Do003048.1, Do003054.1,
Do003058.1, Do003072.1, Do003080.1, Do003121.1, Do003124.1, Do003130.1, Do003141.1, Do003174.1, Do003187.1, Do003193.1, Do003200.1, Do003202.1, Do003205.1, Do003206.1, Do003216.1, Do003218.1, Do003225.1, Do003231.1, Do003240.1, Do003246.1, Do003250.1, Do003256.1, Do003259.1, Do003262.1, Do003263.1,
Do003265.1, Do003266.1, Do003267.1, Do003276.1, Do003277.1, Do003278.1, Do003292.1, Do003294.1, Do003295.1, Do003297.1, Do003315.1, Do003321.1, Do003327.1, Do003330.1, Do003332.1, Do003334.1, Do003335.1, Do003340.1, Do003341.1, Do003343.1, Do003355.1, Do003361.1, Do003386.1, Do003390.1, Do003393.1,
Do003395.1, Do003407.1, Do003413.1, Do003419.1, Do003443.1, Do003446.1, Do003450.1, Do003453.1, Do003460.1, Do003475.1, Do003477.1, Do003482.1, Do003500.1, Do003510.1, Do003512.1, Do003515.1, Do003517.1, Do003536.1, Do003562.1, Do003564.1, Do003567.1, Do003588.1, Do003589.1, Do003609.1, Do003611.1,
Do003616.1, Do003618.1, Do003631.1, Do003635.1, Do003645.1, Do003648.1, Do003651.1, Do003654.1, Do003665.1, Do003668.1, Do003679.1, Do003700.1, Do003709.1, Do003710.1, Do003715.1, Do003716.1, Do003717.1, Do003722.1, Do003734.1, Do003737.1, Do003747.1, Do003756.1, Do003770.1, Do003775.1, Do003793.1,
Do003823.1, Do003830.1, Do003831.1, Do003836.1, Do003852.1, Do003869.1, Do003887.1, Do003917.1, Do003919.1, Do003924.1, Do003941.1, Do003950.1, Do003963.1, Do003979.1, Do003980.1, Do003992.1, Do004000.1, Do004019.1, Do004027.1, Do004030.1, Do004042.1, Do004046.1, Do004047.1, Do004061.1, Do004066.1,
Do004068.1, Do004093.1, Do004097.1, Do004098.1, Do004101.1, Do004105.1, Do004108.1, Do004124.1, Do004145.1, Do004178.1, Do004179.1, Do004195.1, Do004210.1, Do004220.1, Do004225.1, Do004226.1, Do004230.1, Do004236.1, Do004243.1, Do004249.1, Do004261.1, Do004265.1, Do004289.1, Do004314.1, Do004338.1,
Do004343.1, Do004344.1, Do004348.1, Do004351.1, Do004352.1, Do004353.1, Do004363.1, Do004365.1, Do004389.1, Do004391.1, Do004395.1, Do004397.1, Do004404.1, Do004411.1, Do004412.1, Do004419.1, Do004426.1, Do004428.1, Do004435.1, Do004447.1, Do004460.1, Do004464.1, Do004472.1, Do004474.1, Do004485.1,
Do004495.1, Do004504.1, Do004506.1, Do004526.1, Do004527.1, Do004532.1, Do004540.1, Do004543.1, Do004549.1, Do004550.1, Do004565.1, Do004571.1, Do004576.1, Do004589.1, Do004595.1, Do004604.1, Do004614.1, Do004631.1, Do004669.1, Do004676.1, Do004685.1, Do004688.1, Do004690.1, Do004702.1, Do004715.1,
Do004719.1, Do004739.1, Do004743.1, Do004748.1, Do004755.1, Do004758.1, Do004786.1, Do004794.1, Do004795.1, Do004796.1, Do004802.1, Do004803.1, Do004804.1, Do004818.1, Do004836.1, Do004850.1, Do004861.1, Do004870.1, Do004872.1, Do004873.1, Do004882.1, Do004888.1, Do004895.1, Do004912.1, Do004915.1,
Do004925.1, Do004926.1, Do004934.1, Do004948.1, Do004949.1, Do004955.1, Do004958.1, Do004970.1, Do004979.1, Do004987.1, Do004993.1, Do005000.1, Do005008.1, Do005010.1, Do005013.1, Do005017.1, Do005030.1, Do005043.1, Do005047.1, Do005050.1, Do005060.1, Do005069.1, Do005077.1, Do005091.1, Do005096.1,
Do005122.1, Do005135.1, Do005154.1, Do005162.1, Do005169.1, Do005173.1, Do005174.1, Do005176.1, Do005212.1, Do005215.1, Do005220.1, Do005245.1, Do005259.1, Do005271.1, Do005278.1, Do005294.1, Do005303.1, Do005313.1, Do005316.1, Do005319.1, Do005322.1, Do005330.1, Do005335.1, Do005341.1, Do005352.1,
Do005374.1, Do005377.1, Do005384.1, Do005388.1, Do005411.1, Do005421.1, Do005423.1, Do005425.1, Do005428.1, Do005436.1, Do005437.1, Do005440.1, Do005442.1, Do005443.1, Do005446.1, Do005448.1, Do005451.1, Do005454.1, Do005467.1, Do005483.1, Do005488.1, Do005492.1, Do005506.1, Do005523.1, Do005527.1,
Do005528.1, Do005529.1, Do005543.1, Do005545.1, Do005548.1, Do005563.1, Do005566.1, Do005568.1, Do005576.1, Do005592.1, Do005594.1, Do005601.1, Do005608.1, Do005619.1, Do005654.1, Do005669.1, Do005671.1, Do005677.1, Do005680.1, Do005685.1, Do005694.1, Do005726.1, Do005738.1, Do005746.1, Do005762.1,
Do005767.1, Do005784.1, Do005823.1, Do005824.1, Do005827.1, Do005829.1, Do005842.1, Do005843.1, Do005846.1, Do005848.1, Do005852.1, Do005861.1, Do005864.1, Do005873.1, Do005880.1, Do005883.1, Do005888.1, Do005890.1, Do005893.1, Do005896.1, Do005901.1, Do005910.1, Do005914.1, Do005925.1, Do005934.1,
Do005943.1, Do005945.1, Do005947.1, Do005948.1, Do005951.1, Do005952.1, Do005953.1, Do005958.1, Do005972.1, Do005992.1, Do005993.1, Do006003.1, Do006010.1, Do006017.1, Do006023.1, Do006028.1, Do006032.1, Do006034.1, Do006035.1, Do006038.1, Do006048.1, Do006057.1, Do006081.1, Do006105.1, Do006111.1,
Do006112.1, Do006114.1, Do006116.1, Do006118.1, Do006120.1, Do006138.1, Do006142.1, Do006156.1, Do006161.1, Do006163.1, Do006176.1, Do006177.1, Do006190.1, Do006191.1, Do006200.1, Do006204.1, Do006205.1, Do006212.1, Do006242.1, Do006251.1, Do006253.1, Do006274.1, Do006276.1, Do006285.1, Do006289.1,
Do006329.1, Do006331.1, Do006338.1, Do006340.1, Do006342.1, Do006343.1, Do006358.1, Do006364.1, Do006367.1, Do006410.1, Do006416.1, Do006431.1, Do006445.1, Do006455.1, Do006458.1, Do006467.1, Do006468.1, Do006471.1, Do006475.1, Do006478.1, Do006480.1, Do006506.1, Do006507.1, Do006520.1, Do006523.1,
Do006528.1, Do006530.1, Do006551.1, Do006557.1, Do006576.1, Do006586.1, Do006596.1, Do006607.1, Do006610.1, Do006618.1, Do006642.1, Do006646.1, Do006654.1, Do006662.1, Do006663.1, Do006665.1, Do006670.1, Do006685.1, Do006688.1, Do006693.1, Do006696.1, Do006711.1, Do006717.1, Do006723.1, Do006726.1,
Do006736.1, Do006752.1, Do006754.1, Do006755.1, Do006759.1, Do006804.1, Do006818.1, Do006822.1, Do006823.1, Do006824.1, Do006826.1, Do006849.1, Do006851.1, Do006858.1, Do006872.1, Do006879.1, Do006902.1, Do006905.1, Do006911.1, Do006923.1, Do006929.1, Do006933.1, Do006934.1, Do006938.1, Do006939.1,
Do006944.1, Do006969.1, Do006981.1, Do006982.1, Do006986.1, Do006992.1, Do007007.1, Do007016.1, Do007021.1, Do007022.1, Do007046.1, Do007047.1, Do007073.1, Do007097.1, Do007102.1, Do007104.1, Do007106.1, Do007111.1, Do007121.1, Do007133.1, Do007135.1, Do007138.1, Do007153.1, Do007155.1, Do007160.1,
Do007161.1, Do007166.1, Do007170.1, Do007175.1, Do007180.1, Do007183.1, Do007186.1, Do007234.1, Do007236.1, Do007238.1, Do007244.1, Do007253.1, Do007260.1, Do007263.1, Do007267.1, Do007277.1, Do007283.1, Do007284.1, Do007287.1, Do007288.1, Do007289.1, Do007301.1, Do007303.1, Do007311.1, Do007328.1,
Do007332.1, Do007340.1, Do007345.1, Do007346.1, Do007353.1, Do007365.1, Do007366.1, Do007371.1, Do007386.1, Do007391.1, Do007395.1, Do007408.1, Do007419.1, Do007424.1, Do007428.1, Do007430.1, Do007447.1, Do007458.1, Do007478.1, Do007480.1, Do007485.1, Do007488.1, Do007490.1, Do007529.1, Do007534.1,
Do007547.1, Do007559.1, Do007561.1, Do007569.1, Do007577.1, Do007580.1, Do007591.1, Do007596.1, Do007628.1, Do007639.1, Do007640.1, Do007645.1, Do007674.1, Do007677.1, Do007680.1, Do007682.1, Do007685.1, Do007690.1, Do007703.1, Do007718.1, Do007727.1, Do007732.1, Do007742.1, Do007751.1, Do007759.1,
Do007761.1, Do007801.1, Do007821.1, Do007823.1, Do007836.1, Do007844.1, Do007855.1, Do007860.1, Do007876.1, Do007879.1, Do007886.1, Do007889.1, Do007890.1, Do007891.1, Do007897.1, Do007902.1, Do007905.1, Do007908.1, Do007911.1, Do007918.1, Do007937.1, Do007944.1, Do007947.1, Do007949.1, Do007955.1,
Do007963.1, Do007966.1, Do007976.1, Do007978.1, Do007992.1, Do007996.1, Do007998.1, Do008039.1, Do008047.1, Do008060.1, Do008068.1, Do008082.1, Do008085.1, Do008090.1, Do008103.1, Do008109.1, Do008125.1, Do008130.1, Do008132.1, Do008135.1, Do008140.1, Do008151.1, Do008176.1, Do008190.1, Do008204.1,
Do008213.1, Do008219.1, Do008221.1, Do008222.1, Do008248.1, Do008251.1, Do008265.1, Do008278.1, Do008289.1, Do008300.1, Do008319.1, Do008326.1, Do008328.1, Do008335.1, Do008339.1, Do008355.1, Do008360.1, Do008384.1, Do008421.1, Do008449.1, Do008465.1, Do008472.1, Do008475.1, Do008482.1, Do008500.1,
Do008501.1, Do008506.1, Do008517.1, Do008524.1, Do008527.1, Do008546.1, Do008554.1, Do008563.1, Do008578.1, Do008579.1, Do008580.1, Do008584.1, Do008598.1, Do008607.1, Do008614.1, Do008627.1, Do008666.1, Do008682.1, Do008685.1, Do008694.1, Do008702.1, Do008707.1, Do008709.1, Do008713.1, Do008728.1,
Do008750.1, Do008752.1, Do008776.1, Do008781.1, Do008789.1, Do008800.1, Do008808.1, Do008811.1, Do008828.1, Do008836.1, Do008844.1, Do008854.1, Do008870.1, Do008873.1, Do008876.1, Do008877.1, Do008893.1, Do008894.1, Do008895.1, Do008901.1, Do008931.1, Do008935.1, Do008948.1, Do008950.1, Do008951.1,
Do008954.1, Do008956.1, Do008958.1, Do008960.1, Do008963.1, Do008964.1, Do008968.1, Do008970.1, Do008973.1, Do008990.1, Do008995.1, Do009004.1, Do009006.1, Do009029.1, Do009030.1, Do009041.1, Do009064.1, Do009074.1, Do009075.1, Do009101.1, Do009102.1, Do009104.1, Do009109.1, Do009112.1, Do009118.1,
Do009120.1, Do009121.1, Do009126.1, Do009133.1, Do009152.1, Do009166.1, Do009181.1, Do009182.1, Do009186.1, Do009192.1, Do009202.1, Do009205.1, Do009211.1, Do009218.1, Do009219.1, Do009222.1, Do009223.1, Do009225.1, Do009227.1, Do009246.1, Do009247.1, Do009250.1, Do009253.1, Do009264.1, Do009269.1,
Do009280.1, Do009285.1, Do009292.1, Do009293.1, Do009294.1, Do009296.1, Do009340.1, Do009346.1, Do009366.1, Do009378.1, Do009379.1, Do009385.1, Do009398.1, Do009411.1, Do009416.1, Do009423.1, Do009426.1, Do009429.1, Do009434.1, Do009470.1, Do009474.1, Do009478.1, Do009482.1, Do009492.1, Do009493.1,
Do009502.1, Do009509.1, Do009510.1, Do009540.1, Do009550.1, Do009557.1, Do009567.1, Do009575.1, Do009576.1, Do009601.1, Do009604.1, Do009654.1, Do009659.1, Do009660.1, Do009665.1, Do009666.1, Do009667.1, Do009669.1, Do009673.1, Do009675.1, Do009676.1, Do009686.1, Do009688.1, Do009703.1, Do009704.1,
Do009706.1, Do009713.1, Do009731.1, Do009742.1, Do009768.1, Do009769.1, Do009771.1, Do009788.1, Do009802.1, Do009826.1, Do009836.1, Do009859.1, Do009862.1, Do009872.1, Do009874.1, Do009875.1, Do009879.1, Do009888.1, Do009896.1, Do009900.1, Do009902.1, Do009915.1, Do009920.1, Do009924.1, Do009927.1,
Do009929.1, Do009934.1, Do009940.1, Do009948.1, Do009950.1, Do009958.1, Do009964.1, Do009977.1, Do009989.1, Do009990.1, Do009992.1, Do010004.1, Do010015.1, Do010021.1, Do010028.1, Do010039.1, Do010060.1, Do010071.1, Do010073.1, Do010087.1, Do010093.1, Do010100.1, Do010102.1, Do010108.1, Do010133.1,
Do010135.1, Do010139.1, Do010157.1, Do010158.1, Do010173.1, Do010174.1, Do010178.1, Do010187.1, Do010191.1, Do010197.1, Do010199.1, Do010200.1, Do010202.1, Do010204.1, Do010220.1, Do010239.1, Do010242.1, Do010257.1, Do010261.1, Do010264.1, Do010273.1, Do010278.1, Do010288.1, Do010312.1, Do010315.1,
Do010318.1, Do010320.1, Do010326.1, Do010327.1, Do010335.1, Do010340.1, Do010349.1, Do010361.1, Do010379.1, Do010404.1, Do010410.1, Do010411.1, Do010420.1, Do010424.1, Do010426.1, Do010436.1, Do010443.1, Do010446.1, Do010447.1, Do010450.1, Do010451.1, Do010458.1, Do010494.1, Do010497.1, Do010504.1,
Do010515.1, Do010522.1, Do010523.1, Do010532.1, Do010534.1, Do010539.1, Do010545.1, Do010562.1, Do010564.1, Do010566.1, Do010575.1, Do010580.1, Do010589.1, Do010590.1, Do010612.1, Do010621.1, Do010622.1, Do010624.1, Do010625.1, Do010634.1, Do010639.1, Do010646.1, Do010654.1, Do010659.1, Do010667.1,
Do010669.1, Do010678.1, Do010687.1, Do010689.1, Do010696.1, Do010707.1, Do010709.1, Do010755.1, Do010770.1, Do010776.1, Do010783.1, Do010788.1, Do010791.1, Do010796.1, Do010801.1, Do010811.1, Do010820.1, Do010826.1, Do010845.1, Do010847.1, Do010848.1, Do010851.1, Do010855.1, Do010869.1, Do010874.1,
Do010888.1, Do010915.1, Do010936.1, Do010939.1, Do010944.1, Do010951.1, Do010968.1, Do010982.1, Do010985.1, Do011009.1, Do011015.1, Do011020.1, Do011026.1, Do011039.1, Do011056.1, Do011067.1, Do011080.1, Do011091.1, Do011098.1, Do011103.1, Do011104.1, Do011111.1, Do011123.1, Do011132.1, Do011142.1,
Do011153.1, Do011169.1, Do011174.1, Do011181.1, Do011182.1, Do011185.1, Do011211.1, Do011213.1, Do011217.1, Do011228.1, Do011232.1, Do011233.1, Do011235.1, Do011237.1, Do011239.1, Do011246.1, Do011247.1, Do011255.1, Do011286.1, Do011293.1, Do011294.1, Do011295.1, Do011303.1, Do011318.1, Do011320.1,
Do011324.1, Do011325.1, Do011328.1, Do011329.1, Do011333.1, Do011336.1, Do011345.1, Do011347.1, Do011350.1, Do011359.1, Do011377.1, Do011382.1, Do011386.1, Do011387.1, Do011401.1, Do011412.1, Do011415.1, Do011422.1, Do011426.1, Do011443.1, Do011445.1, Do011463.1, Do011464.1, Do011465.1, Do011477.1,
Do011480.1, Do011481.1, Do011487.1, Do011513.1, Do011514.1, Do011529.1, Do011533.1, Do011540.1, Do011542.1, Do011543.1, Do011560.1, Do011572.1, Do011573.1, Do011574.1, Do011577.1, Do011586.1, Do011589.1, Do011615.1, Do011621.1, Do011622.1, Do011633.1, Do011634.1, Do011644.1, Do011652.1, Do011665.1,
Do011668.1, Do011688.1, Do011708.1, Do011734.1, Do011748.1, Do011756.1, Do011758.1, Do011764.1, Do011773.1, Do011782.1, Do011792.1, Do011793.1, Do011795.1, Do011807.1, Do011817.1, Do011834.1, Do011860.1, Do011894.1, Do011896.1, Do011897.1, Do011899.1, Do011902.1, Do011909.1, Do011923.1, Do011936.1,
Do011937.1, Do011941.1, Do011957.1, Do011958.1, Do011972.1, Do011980.1, Do011982.1, Do011993.1, Do011995.1, Do011996.1, Do011999.1, Do012000.1, Do012014.1, Do012031.1, Do012054.1, Do012057.1, Do012065.1, Do012103.1, Do012104.1, Do012105.1, Do012108.1, Do012112.1, Do012120.1, Do012125.1, Do012142.1,
Do012153.1, Do012165.1, Do012182.1, Do012190.1, Do012206.1, Do012214.1, Do012215.1, Do012216.1, Do012217.1, Do012225.1, Do012226.1, Do012242.1, Do012247.1, Do012248.1, Do012255.1, Do012264.1, Do012267.1, Do012269.1, Do012288.1, Do012295.1, Do012299.1, Do012308.1, Do012309.1, Do012318.1, Do012322.1,
Do012327.1, Do012328.1, Do012352.1, Do012359.1, Do012363.1, Do012365.1, Do012373.1, Do012398.1, Do012408.1, Do012412.1, Do012413.1, Do012422.1, Do012432.1, Do012448.1, Do012474.1, Do012481.1, Do012487.1, Do012494.1, Do012495.1, Do012501.1, Do012504.1, Do012514.1, Do012538.1, Do012562.1, Do012576.1,
Do012578.1, Do012581.1, Do012586.1, Do012605.1, Do012622.1, Do012641.1, Do012653.1, Do012670.1, Do012677.1, Do012692.1, Do012696.1, Do012706.1, Do012707.1, Do012722.1, Do012727.1, Do012754.1, Do012759.1, Do012788.1, Do012797.1, Do012798.1, Do012801.1, Do012804.1, Do012809.1, Do012810.1, Do012822.1,
Do012845.1, Do012852.1, Do012854.1, Do012856.1, Do012863.1, Do012864.1, Do012880.1, Do012886.1, Do012894.1, Do012897.1, Do012900.1, Do012916.1, Do012923.1, Do012924.1, Do012933.1, Do012937.1, Do012946.1, Do012948.1, Do012954.1, Do012989.1, Do012991.1, Do013001.1, Do013002.1, Do013003.1, Do013011.1,
Do013013.1, Do013025.1, Do013028.1, Do013036.1, Do013041.1, Do013044.1, Do013049.1, Do013073.1, Do013085.1, Do013086.1, Do013094.1, Do013102.1, Do013119.1, Do013124.1, Do013145.1, Do013155.1, Do013158.1, Do013163.1, Do013165.1, Do013172.1, Do013178.1, Do013185.1, Do013186.1, Do013189.1, Do013193.1,
Do013195.1, Do013203.1, Do013214.1, Do013215.1, Do013221.1, Do013230.1, Do013231.1, Do013234.1, Do013253.1, Do013261.1, Do013272.1, Do013273.1, Do013277.1, Do013281.1, Do013290.1, Do013300.1, Do013302.1, Do013304.1, Do013310.1, Do013314.1, Do013317.1, Do013319.1, Do013321.1, Do013339.1, Do013344.1,
Do013352.1, Do013363.1, Do013368.1, Do013372.1, Do013373.1, Do013379.1, Do013380.1, Do013405.1, Do013430.1, Do013442.1, Do013443.1, Do013447.1, Do013451.1, Do013455.1, Do013462.1, Do013465.1, Do013468.1, Do013470.1, Do013473.1, Do013486.1, Do013492.1, Do013508.1, Do013513.1, Do013516.1, Do013519.1,
Do013520.1, Do013523.1, Do013527.1, Do013556.1, Do013558.1, Do013562.1, Do013576.1, Do013587.1, Do013589.1, Do013590.1, Do013597.1, Do013603.1, Do013604.1, Do013609.1, Do013612.1, Do013622.1, Do013659.1, Do013662.1, Do013667.1, Do013668.1, Do013669.1, Do013682.1, Do013720.1, Do013730.1, Do013759.1,
Do013760.1, Do013777.1, Do013785.1, Do013789.1, Do013811.1, Do013816.1, Do013821.1, Do013825.1, Do013837.1, Do013838.1, Do013858.1, Do013859.1, Do013888.1, Do013892.1, Do013895.1, Do013900.1, Do013915.1, Do013920.1, Do013929.1, Do013936.1, Do013944.1, Do013951.1, Do013952.1, Do013961.1, Do013963.1,
Do013966.1, Do013969.1, Do013972.1, Do013983.1, Do013987.1, Do013994.1, Do013995.1, Do014012.1, Do014045.1, Do014050.1, Do014062.1, Do014081.1, Do014084.1, Do014089.1, Do014091.1, Do014104.1, Do014112.1, Do014116.1, Do014122.1, Do014130.1, Do014135.1, Do014138.1, Do014142.1, Do014150.1, Do014156.1,
Do014161.1, Do014172.1, Do014174.1, Do014183.1, Do014187.1, Do014203.1, Do014207.1, Do014208.1, Do014212.1, Do014243.1, Do014252.1, Do014254.1, Do014260.1, Do014285.1, Do014301.1, Do014303.1, Do014310.1, Do014315.1, Do014317.1, Do014325.1, Do014326.1, Do014333.1, Do014334.1, Do014336.1, Do014339.1,
Do014349.1, Do014372.1, Do014387.1, Do014395.1, Do014411.1, Do014422.1, Do014426.1, Do014433.1, Do014451.1, Do014476.1, Do014481.1, Do014507.1, Do014516.1, Do014522.1, Do014527.1, Do014530.1, Do014538.1, Do014539.1, Do014541.1, Do014546.1, Do014560.1, Do014561.1, Do014567.1, Do014571.1, Do014576.1,
Do014594.1, Do014596.1, Do014601.1, Do014607.1, Do014612.1, Do014614.1, Do014617.1, Do014629.1, Do014643.1, Do014649.1, Do014665.1, Do014670.1, Do014672.1, Do014673.1, Do014680.1, Do014684.1, Do014691.1, Do014719.1, Do014723.1, Do014738.1, Do014761.1, Do014780.1, Do014783.1, Do014789.1, Do014792.1

Regulon: Do013900.1 targets
